Alpha-ribazole biosynthesis in Acidimicrobium ferrooxidans DSM 10331

Class: Nucleoside biosynthesis. Proteins placed by automatic annotation (unreviewed entries).

Sub-pathway: alpha-ribazole from 5,6-dimethylbenzimidazole
Step 1 of 2: nicotinate-nucleotide--dimethylbenzimidazole phosphoribosyltransferase (EC 2.4.2.21). Genes: cobT (Afer_1832, C7M198)
  5,6-dimethylbenzimidazole + nicotinate beta-D-ribonucleotide = alpha-ribazole 5'-phosphate + nicotinate + H(+) [RHEA:11196]
